Organism: Leuconostoc fallax. Proteins placed by automatic annotation (unreviewed entries).

Sub-pathway: N(2)-acetyl-L-ornithine from L-glutamate
Step 1 of 4: amino-acid N-acetyltransferase (EC 2.3.1.1); glutamate N-acetyltransferase (EC 2.3.1.35). Genes: argJ (C5L23_000049, A0A4V3A2H3)
  L-glutamate + acetyl-CoA = N-acetyl-L-glutamate + CoA + H(+) [RHEA:24292]
  N(2)-acetyl-L-ornithine + L-glutamate = N-acetyl-L-glutamate + L-ornithine [RHEA:15349]
Step 2 of 4: acetylglutamate kinase (EC 2.7.2.8). Genes: argB (C5L23_000048, A0A4R5N928)
  N-acetyl-L-glutamate + ATP = N-acetyl-L-glutamyl 5-phosphate + ADP [RHEA:14629]
Step 3 of 4: N-acetyl-gamma-glutamyl-phosphate reductase (EC 1.2.1.38). Genes: argC (C5L23_000050, A0A4R5N8X5)
  N-acetyl-L-glutamate 5-semialdehyde + phosphate + NADP(+) = N-acetyl-L-glutamyl 5-phosphate + NADPH + H(+) [RHEA:21588]

Sub-pathway: carbamoyl phosphate from bicarbonate
Step 1 of 1: carbamoyl-phosphate synthase (glutamine-hydrolyzing) (EC 6.3.5.5). Genes: carA (C5L23_000512, A0A4R5N8G5), carA (C5L23_000454, A0A4V3A2E5)
  hydrogencarbonate + L-glutamine + 2 ATP + H2O = carbamoyl phosphate + L-glutamate + 2 ADP + phosphate + 2 H(+) [RHEA:18633]
  L-glutamine + H2O = L-glutamate + NH4(+) [RHEA:15889]
Step 1 of 1: carbamoyl-phosphate synthase (glutamine-hydrolyzing) (EC 6.3.5.5); carbamoyl-phosphate synthase (ammonia) (EC 6.3.4.16). Genes: carB (C5L23_000455, A0A4R5N895)
  hydrogencarbonate + L-glutamine + 2 ATP + H2O = carbamoyl phosphate + L-glutamate + 2 ADP + phosphate + 2 H(+) [RHEA:18633]
  hydrogencarbonate + NH4(+) + 2 ATP = carbamoyl phosphate + 2 ADP + phosphate + 2 H(+) [RHEA:18029]

Sub-pathway: L-arginine from L-ornithine and carbamoyl phosphate
Step 2 of 3: argininosuccinate synthase (EC 6.3.4.5). Genes: argG (C5L23_000427, A0A4R5N8J1)
  L-citrulline + L-aspartate + ATP = 2-(N(omega)-L-arginino)succinate + AMP + diphosphate + H(+) [RHEA:10932]
Step 3 of 3: argininosuccinate lyase (EC 4.3.2.1). Genes: argH (C5L23_000428, A0A4R5N880)
  2-(N(omega)-L-arginino)succinate = fumarate + L-arginine [RHEA:24020]

Not placed at a step:
Other members. Genes: argR (C5L23_000309, A0A4R5N7W6), argR (C5L23_001481, A0A4R5N807)

Pathway: L-arginine biosynthesis (amino-acid biosynthesis) in Leuconostoc fallax.
